AGORA2 Erwinia psidii IBSBF 435: Lysine metabolism
Organism: Erwinia psidii IBSBF 435
7 reactions and 6 genes.

1. L-2-Amino-6-oxopimelate conversion to 2,3,4,5-Tetrahydrodipicolinate (spontaneous) (L2A6ODs)
   L-2-Amino-6-oxopimelate → H2O + H+ + 2,3,4,5-Tetrahydrodipicolinate  (cytosol)
   MetaNetX MNXR15641

2. tetrahydrodipicolinate succinylase (THDPS), EC 2.3.1.117
   H2O + Succinyl-CoA + 2,3,4,5-Tetrahydrodipicolinate → CoA + N-Succinyl-2-L-amino-6-oxoheptanedioate  (cytosol)
   Genes: Erwinia_psidii_IBSBF_435__.RAST.CDS.3899
   MetaNetX MNXR5036

3. succinyldiaminopimelate transaminase (SDPTA), EC 2.6.1.17
   2-Oxoglutarate + N-Succinyl-LL-2,6-diaminoheptanedioate ⇌ L-glutamate + N-Succinyl-2-L-amino-6-oxoheptanedioate  (cytosol)
   Genes: Erwinia_psidii_IBSBF_435__.RAST.CDS.4890
   MetaNetX MNXR32377

4. succinyl-diaminopimelate desuccinylase (SDPDS), EC 3.5.1.18
   H2O + N-Succinyl-LL-2,6-diaminoheptanedioate → LL-2,6-Diaminoheptanedioate + Succinate  (cytosol)
   Genes: Erwinia_psidii_IBSBF_435__.RAST.CDS.448
   MetaNetX MNXR4792

5. diaminopimelate epimerase (DAPE), EC 5.1.1.7
   LL-2,6-Diaminoheptanedioate ⇌ meso-2,6-Diaminoheptanedioate  (cytosol)
   Genes: Erwinia_psidii_IBSBF_435__.RAST.CDS.1802
   MetaNetX MNXR1432

6. diaminopimelate decarboxylase (DAPDC), EC 4.1.1.20
   meso-2,6-Diaminoheptanedioate + H+ → CO2 + L-lysine  (cytosol)
   Genes: Erwinia_psidii_IBSBF_435__.RAST.CDS.1500
   MetaNetX MNXR1430

7. Lysine 2,3-aminomutase (EC 5.4.3.2) (LYSAM)
   L-lysine ⇌ (3S)-3,6-Diaminohexanoate  (cytosol)
   Genes: Erwinia_psidii_IBSBF_435__.RAST.CDS.4556
   MetaNetX MNXR3345